# Sphingolipid metabolism - Eutypa lata
KEGG pathway ela00600
Organism: Eutypa lata (Eukaryotes > Fungi > Ascomycetes > Sordariomycetes)
Genes are placed on KEGG's reference pathway by orthology. The organism may not use every step.
Only part of this genome's gene assignments is listed here.
Class: Metabolism > Lipid metabolism

[Sphingosine biosynthesis (module M00099, complete in this genome)]
Step 1: Palmitoyl-CoA => 3-Dehydrosphinganine. Palmitoyl-CoA + L-Serine <=> 3-Dehydrosphinganine + CoA + CO2 (R01281, EC 2.3.1.50). Catalysed by serine palmitoyltransferase: UCREL1_10093, UCREL1_7700.
Step 2: 3-Dehydrosphinganine => Sphinganine. Sphinganine + NADP+ <=> 3-Dehydrosphinganine + NADPH + H+ (R02978, EC 1.1.1.102). Catalysed by 3-dehydrosphinganine reductase: UCREL1_11219, UCREL1_2414, UCREL1_5204, UCREL1_6530.
Step 3: Sphinganine => Dihydroceramide. Acyl-CoA + Sphinganine <=> CoA + Dihydroceramide (R06517, EC 2.3.1.297). Catalysed by very-long-chain ceramide synthase: UCREL1_4061, UCREL1_7409, UCREL1_8296.
Step 4: Dihydroceramide => N-Acylsphingosine. Dihydroceramide + 2 Ferrocytochrome b5 + Oxygen + 2 H+ <=> N-Acylsphingosine + 2 Ferricytochrome b5 + 2 H2O (R06519, EC 1.14.19.17). Catalysed by sphingolipid 4-desaturase/C4-monooxygenase: UCREL1_5727.
Step 5: N-Acylsphingosine => Sphingosine. N-Acylsphingosine + H2O <=> Fatty acid + Sphingosine (R01494, EC 3.5.1.23). Catalysed by neutral ceramidase: UCREL1_6983, UCREL1_8532.

[Sphingosine degradation (module M00100, complete in this genome)]
Step 1: Sphingosine => Sphingosine 1-phosphate. Sphingosine + ATP <=> Sphingosine 1-phosphate + ADP (R01926, EC 2.7.1.91). Catalysed by sphingosine kinase: UCREL1_2933.
Step 2: Sphingosine 1-phosphate => Ethanolamine phosphate. Sphingosine 1-phosphate <=> Ethanolamine phosphate + Hexadecenal (R06516, EC 4.1.2.27). Catalysed by sphinganine-1-phosphate aldolase: UCREL1_11272.

[Further reactions]
* N-Acylsphingosine => Glucosylceramide. UDP-glucose + N-Acylsphingosine <=> UDP + Glucosylceramide (R01497, EC 2.4.1.80). Catalysed by ceramide glucosyltransferase: UCREL1_3919.
* Dihydroceramide => Sphinganine. Dihydroceramide + H2O <=> Fatty acid + Sphinganine (R06518, EC 3.5.1.23). Catalysed by neutral ceramidase: UCREL1_6983, UCREL1_8532.
* Sphinganine => Sphinganine 1-phosphate. ATP + Sphinganine <=> ADP + Sphinganine 1-phosphate (R02976, EC 2.7.1.91). Catalysed by sphingosine kinase: UCREL1_2933.
* Sphinganine 1-phosphate => Ethanolamine phosphate. Sphinganine 1-phosphate <=> Ethanolamine phosphate + Hexadecanal (R02464, EC 4.1.2.27). Catalysed by sphinganine-1-phosphate aldolase: UCREL1_11272.
* Sphinganine => Phytosphingosine. Sphinganine + 2 Ferrocytochrome b5 + Oxygen + 2 H+ <=> Phytosphingosine + 2 Ferricytochrome b5 + H2O (R06525, EC 1.14.18.5). Catalysed by sphinganine C4-monooxygenase: UCREL1_3594, UCREL1_5684.
* Phytosphingosine => Phytoceramide. C26-CoA + Phytosphingosine <=> CoA + Phytoceramide (R06527, EC 2.3.1.297). Catalysed by very-long-chain ceramide synthase: UCREL1_4061, UCREL1_7409, UCREL1_8296.
* Phytoceramide => Phytosphingosine. Phytoceramide + H2O <=> Fatty acid + Phytosphingosine (R06528, EC 3.5.1.23). Catalysed by neutral ceramidase: UCREL1_6983, UCREL1_8532.
* Dihydroceramide => Phytoceramide. Dihydroceramide + 2 Ferrocytochrome b5 + Oxygen + 2 H+ <=> Phytoceramide + 2 Ferricytochrome b5 + H2O (R06526, EC 1.14.18.5). Catalysed by sphinganine C4-monooxygenase: UCREL1_3594, UCREL1_5684.
* Sphingomyelin => N-Acylsphingosine. Sphingomyelin + H2O <=> N-Acylsphingosine + Choline phosphate (R02541, EC 3.1.4.12). Catalysed by sphingomyelin phosphodiesterase: UCREL1_9415; sphingomyelin phosphodiesterase 2: UCREL1_10862.
* Digalactosylceramide => Galactosylceramide. Digalactosylceramide + H2O <=> Galactosylceramide + D-Galactose (R04019, EC 3.2.1.22). Catalysed by alpha-galactosidase: UCREL1_11714, UCREL1_2616, UCREL1_2743, UCREL1_3832, UCREL1_5451.
* Lactosylceramide => Glucosylceramide. Lactosylceramide + H2O <=> Glucosylceramide + D-Galactose (R03355, EC 3.2.1.23). Catalysed by beta-galactosidase: UCREL1_10059, UCREL1_4196, UCREL1_6628, UCREL1_8482.
* Gangliotriaosylceramide-II3 sulfate => Lactosylceramide sulfate. Gangliotriaosylceramide-II3 sulfate + H2O <=> Lactosylceramide sulfate + N-Acetyl-D-galactosamine (R12963, EC 3.2.1.52). Catalysed by hexosaminidase: UCREL1_10040, UCREL1_3031, UCREL1_4289.
* Globoside => alpha-D-Galactosyl-(1->4)-beta-D-galactosyl-(1->4)-beta-D-glucosyl-(1<->1)-ceramide. alpha-D-Galactosyl-(1->4)-beta-D-galactosyl-(1->4)-beta-D-glucosyl-(1<->1)-ceramide + N-Acetyl-D-galactosamine <=> Globoside + H2O (R04184, EC 3.2.1.52). Catalysed by hexosaminidase: UCREL1_10040, UCREL1_3031, UCREL1_4289.
* alpha-D-Galactosyl-(1->4)-beta-D-galactosyl-(1->4)-beta-D-glucosyl-(1<->1)-ceramide => Lactosylceramide. alpha-D-Galactosyl-(1->4)-beta-D-galactosyl-(1->4)-beta-D-glucosyl-(1<->1)-ceramide + H2O <=> D-Galactose + Lactosylceramide (R03618, EC 3.2.1.22). Catalysed by alpha-galactosidase: UCREL1_11714, UCREL1_2616, UCREL1_2743, UCREL1_3832, UCREL1_5451.
* N-Acetyl-D-galactosaminyl-(N-acetylneuraminyl)-D-galactosyl-D-glucosylceramide => GM3. N-Acetyl-D-galactosaminyl-(N-acetylneuraminyl)-D-galactosyl-D-glucosylceramide + H2O <=> GM3 + N-Acetyl-D-galactosamine (R04586, EC 3.2.1.52). Catalysed by hexosaminidase: UCREL1_10040, UCREL1_3031, UCREL1_4289.
* GA2 => Lactosylceramide. GA2 + H2O <=> Lactosylceramide + N-Acetyl-D-galactosamine (R03492, EC 3.2.1.52). Catalysed by hexosaminidase: UCREL1_10040, UCREL1_3031, UCREL1_4289.

[Modules complete in this genome]
* Sphingosine biosynthesis (M00099)
* Sphingosine degradation (M00100)
* Ceramide biosynthesis (M00094)
